N-acetylmuramate degradation in Enterococcus saigonensis

Class: Amino-sugar metabolism. Proteins placed by automatic annotation (unreviewed entries).

Member: N-acetylmuramic acid 6-phosphate etherase (EC 4.2.1.126). Genes: murQ (EsVE80_21150, A0A679IKA9)
  N-acetyl-D-muramate 6-phosphate + H2O = N-acetyl-D-glucosamine 6-phosphate + (R)-lactate [RHEA:26410]
